AGORA2 Bacillus subtilis B 1: Tetrahydrobiopterin metabolism
Organism: Bacillus subtilis B 1
3 reactions and 5 genes.

1. 6, 7-Dihydropteridine Reductase, EC 1.5.1.34
   6,7-dihydrobiopterin + H+ + NADH => NAD+ + 5,6,7,8-tetrahydrobiopterin  (cytosol)
   Genes: Bacillus_subtilis_B_1__.RAST.CDS.2867 or Bacillus_subtilis_B_1__.RAST.CDS.3328 or Bacillus_subtilis_B_1__.RAST.CDS.132 or Bacillus_subtilis_B_1__.RAST.CDS.1239

2. GTP Cyclohydrolase I, EC 3.5.4.16
   GTP + H2O => 7,8-dihydroneopterin 3-triphosphate(4-) + Formate + H+  (cytosol)
   Genes: Bacillus_subtilis_B_1__.RAST.CDS.3051

3. NADPH:6, 7-Dihydropteridine Oxidoreductase Ec:1.5.1.34
   6,7-dihydrobiopterin + H+ + NADPH => NADP+ + 5,6,7,8-tetrahydrobiopterin  (cytosol)
   Genes: Bacillus_subtilis_B_1__.RAST.CDS.132 or Bacillus_subtilis_B_1__.RAST.CDS.1239 or Bacillus_subtilis_B_1__.RAST.CDS.2867 or Bacillus_subtilis_B_1__.RAST.CDS.3328